Exchange and demand reactions in Emticicia oligotrophica DSM 17448
Subsystem of KBase model GCF_000263195.1, a genome-scale metabolic model of Emticicia oligotrophica DSM 17448. It holds 55 reactions.

Boundary reactions, extracellular space, leaves the system: CO2; Deoxyuridine; Guanosine; Deoxycytidine; Galactose; GLCN; Thyminose; Nitrate; Hg2+; Cytidine; Deoxyadenosine; Malonate; Nicotinamide ribonucleotide; Glucuronate; Nitrite; Ubiquinone-8; HYXN; Adenosine; L-Rhamnose; Deoxyinosine; Deoxyguanosine; Uridine; Xylose; Thymidine; Glycolaldehyde; Ubiquinol-8; D-Ribose; Cd2+; Inosine; D-Galacturonate; Glycerol; PPi; L-Arabinose; Pb; PAN.

Boundary reactions, extracellular space, both ways: Fe2+; Co2+; Mg; Zn2+; Mn2+; Cl-; fe3; D-Glucose; NH3; Na+; Phosphate; Ca2+; K+; O2; H+; H2O; Cu2+; Sulfate.

Boundary reactions, cytosol, leaves the system: glycogen(n-1); Biomass.